Organism: Ophiobolus disseminans. Proteins placed by automatic annotation (unreviewed entries).

Member. Genes: CC86DRAFT_459299 (A0A6A6ZJB5)
  ATP + H2O = ADP + phosphate + H(+) [RHEA:13065]
Other members. Genes: MEF1 (CC86DRAFT_328957, A0A6A6ZRZ3)

Pathway: polypeptide chain elongation (protein biosynthesis) in Ophiobolus disseminans.
